L-lysine biosynthesis via AAA pathway in Costertonia aggregata

Class: Amino-acid biosynthesis. Proteins placed by automatic annotation (unreviewed entries).

Sub-pathway: L-lysine from L-alpha-aminoadipate (fungal route)
Step 3 of 3: saccharopine dehydrogenase (NAD(+), L-lysine-forming) (EC 1.5.1.7). Genes: HYG79_12620 (A0A7H9ASI1)
  L-saccharopine + NAD(+) + H2O = L-lysine + 2-oxoglutarate + NADH + H(+) [RHEA:12440]
